Organism: Setaria viridis
Source: MapMan bin assignment (PLAZA 5.0)

Genes assigned to this bin (2):
- LOC117864514 (BRAP2 RING ZnF UBP domain-containing protein 1)
- LOC117866661 (BRAP2 RING ZnF UBP domain-containing protein 2)

MapMan bin: Protein homeostasis > ubiquitin-proteasome system > ubiquitin-fold protein conjugation > ubiquitin conjugation (ubiquitylation) > ubiquitin-ligase E3 activities > RING-domain E3 ligase activities > RING-H2-class ligase activities > ubiquitin protein ligase (BRIZ)
Identifier: 19.2.2.1.4.3.3.4
Parent bin: Protein homeostasis > ubiquitin-proteasome system > ubiquitin-fold protein conjugation > ubiquitin conjugation (ubiquitylation) > ubiquitin-ligase E3 activities > RING-domain E3 ligase activities > RING-H2-class ligase activities
